Pathway: Degradation of flavonoids - Xanthomonas albilineans
KEGG pathway xal00946
Organism: Xanthomonas albilineans (Prokaryotes > Bacteria > other Gammaproteobacteria > Xanthomonas)
Genes are placed on KEGG's reference pathway by orthology. The organism may not use every step.
Class: Metabolism > Biosynthesis of other secondary metabolites

## Reactions
  Daidzin => Daidzein. Daidzin + H2O <=> Daidzein + beta-D-Glucose (R13051, EC 3.2.1.21). Catalysed by beta-glucosidase: XALC_2221, bglX (XALC_0419), XALC_1117, XALC_0058, XALC_1209.
  Genistin => Genistein. Genistin + H2O <=> Genistein + beta-D-Glucose (R13052, EC 3.2.1.21). Catalysed by beta-glucosidase: XALC_2221, bglX, XALC_1117, XALC_0058, XALC_1209.
  Isoquercitrin => Quercetin. Isoquercitrin + H2O <=> Quercetin + beta-D-Glucose (R13065, EC 3.2.1.21). Catalysed by beta-glucosidase: XALC_2221, bglX, XALC_1117, XALC_0058, XALC_1209.
  Naringenin 7-O-beta-D-glucoside => Naringenin. Naringenin 7-O-beta-D-glucoside + H2O <=> Naringenin + beta-D-Glucose (R13081, EC 3.2.1.21). Catalysed by beta-glucosidase: XALC_2221, bglX, XALC_1117, XALC_0058, XALC_1209.
